Alpha 6 beta 4 signaling
Equus caballus pathway, WikiPathways WP244
This pathway was inferred from Homo sapiens pathway WP244.gpml (WP244_r140866) with a 100.0% conversion rate.
Classified as: integrin mediated signaling pathway; signaling pathway

The integrin alpha6beta4 was discovered in the late 1980s by two different groups and was called either alphaEbeta4 or Ic-Ic binding protein (Ic-IcBP) (1,2). The alpha6beta4 integrin is a component of Hemidesmosomes (HDs) (3, 4,5). Increased expression of alphaEbeta4 and changes in its distribution is found to be correlated with increased aggressiveness of tumors and poor prognosis (6, 7). Although integrin alpha6beta4, can interact with different laminin isoforms, its preferred ligand in the epidermal BM is laminin-5 (8, 9). The beta4 integrin is a large protein and has a cytoplasmic domain of more than 1000 amino acids (10, 11). This domain contains a Na-Ca exchanger (CalX) motif followed by two pairs of type III fibronectin (FNIII) domains separated by a connecting segment (CS). It is found to associate with the intermediate filament system through plectin and BP230, which are components of hemidesmosomes (12,13,14). Interaction of intgrin beta4 with components of hemidesmosomes including plectin, BP230 and BP180 is found to be important in signaling events associated with cell growth, survival, and migration under physiological and pathological conditions.

Studies have shown that beta4 can regulate keratinocyte migration both positively and negatively (15,16,17,18). It is also found to regulate cell survival in keratinocytes in cell culture systems under stress in a PI3K/Akt pathway dependent manner (19,18). However, alpha6beta4 was not found to have any effect on keratinocyte survival in vivo (20, 18, 16). Apart from its effects on keratinocytes, evidence suggests that integrin alpha6beta4 is important in cancer cell invasion (21,22,23,24) and survival (25,26,27,28,16,29). The cancer cell invasion is regulated through a IRS/PI3K dependent process while the effect on carcinoma cell survival in a PI3K/Akt and dependent manner. Activation of the transcription factors NFkappaB and NF-IL6 in a p38Mapk dependent pathway and subsequent activation of IL6 gene expression was shown to be mechanism of alpha6beta4 induced survival of thymocytes and proliferation of thymic epithelial cells (27,30). Integrin alpha6beta4 is also known activate the Ras/Raf/MEK/ERK cascade which is found to be involved in the regulation of cell cycle (31,32,33,34).
NetPath (http://www.netpath.org) is a collaborative project between PandeyLab at Johns Hopkins University (http://pandeylab.igm.jhmi.edu) and the Institute of Bioinformatics (http://www.ibioinformatics.org).  If you use this pathway, please cite the NetPath website until the pathway is published.

Steps of the pathway:
- ITGB4 leads to PTK2 + PTPN11 + SHC1 + Deubiquitination + Ubiquitination + Sumoylation + Transport + Dephosphorylation + Acetylation + Phosphorylation + Deacetylation + Desumoylation + Methylation + Inhibition + Protein-protein interaction + PM (this step inhibits Inhibition; this step -> Positive regulation of gene expression (transcription/translation); this step -> Positive regulation of gene expression (transcription/translation); Activation of alpha6 beta 4 integrin leads to the interaction of FAK with β4 integrin subunit in HUVECs cells.)
- ITGB4 leads to RAC1 + RHOA + IRS1 (dashed line)
- PTK2 leads to GRB2
- GRB2 leads to SOS1
- SOS1 leads to HRAS {GTP} (dashed line; Alpha 6 beta 4 ligation induces the activation of H-ras)
- HRAS {GTP} leads to MAPK1 (dashed line; Alpha 6 beta 4 ligation induces the activation of ERK1/2)
- RAC1 leads to Cofilin (dashed line)
- Cofilin leads to Regulation of (dashed line)
- PTPN11 leads to SRC {P} (dashed line)
- SRC {P} leads to PTK2 (Alpha 6 beta 4 integrin induces the association and recruitment of src to the FAK involved focal adhesion complex.; SRC phosphorylates PTK2 at the Tyr925 site in B16-F10 cells.)
- SRC {P} leads to GAB1 {P} (dashed line)
- SRC {P} leads to MAPK14 (dashed line)
- SHC1 leads to GRB2 (SHC1 interacts with GRB2 in primary human keratinocytes and A431 cells.)
- RHOA leads to Regulation of (dashed line)
- PRKCD leads to ITGB4 (with PRKCA)
- IRS2 leads to PIK3R1 (PIK3R1 interacts with IRS1 in MDA-MB-435 cells.; PIK3R1 interacts with IRS2 in MDA-MB-435 cells. IRS proteins contain several PI3K binding sites, and involved in the activation of PI3K.)
- PIK3R2 leads to AKT1 {P} (dashed line; PIK3R1 phosphorylates AKT1 upon stimulation of beta4 integrin receptor in A431 cells.)
- AKT1 {P} leads to MTOR (dashed line)
- MTOR leads to EIF4EBP1

Gene products (33): ITGB4, MAPK14, PTK2, MTOR, MAPK1, IRS2, ITGA6, PRKCD, MAPK3, GAB1, LAMA2, LAMB1, AKT1, EIF4EBP1, LAMA5, LAMC1, PTPN11, LAMC2, PIK3R2, LAMA3, SOS1, LAMB2, IRS1, GRB2, RHOA, RAC1, LAMA1, SHC1, LAMB3, PIK3R1, SRC, HRAS, PRKCA

Diagram labels: LEGEND; Label; Protein; mRNA; Enzyme complex; Protein - protein dissociation; Leads to through unknown mechanism; Negative regulation of gene expression; Auto catalysis; Demethylation; Palmitoylation; Proteolytic cleavage; Induced catalysis; Induced activation; Small molecule; Molecule; Translocation; Plasma membrane; Cytoplasm; Extracellular; Endosome; Endoplasmic reticulum; Golgi apparatus; Mitochondrion; Nucleus
Notes on components:
- ITGA6: ITGB4 interacts with ITGA6 in PA-JEB keratinocytes, 804G cells,MDA-MB-435 cells and HUVECs.
References:
- Kandasamy K et al. (2010) NetPath: a public resource of curated signal transduction pathways. Genome Biol. PMID 20067622